Glycerophospholipid metabolism in Pseudoleptotrichia goodfellowii F0264

Class: Membrane lipid metabolism. Proteins placed by automatic annotation (unreviewed entries).

Member: glycerol-3-phosphate dehydrogenase [NAD(P)(+)] (EC 1.1.1.94); glycerol-3-phosphate dehydrogenase (NAD(+)) (EC 1.1.1.8). Genes: gpsA (HMPREF0554_2054, D0GKI2)
  sn-glycerol 3-phosphate + NAD(+) = dihydroxyacetone phosphate + NADH + H(+) [RHEA:11092]
  sn-glycerol 3-phosphate + NADP(+) = dihydroxyacetone phosphate + NADPH + H(+) [RHEA:11096]
